Organism: Renibacterium salmoninarum ATCC 33209, genome GCF_000018885.1 (Actinomycetota); 7 of 8 orthologous groups of one pathway present.

- Zwf, Glucose-6-phosphate dehydrogenase (COG0364; EC 1.1.1.49): RSAL33209_RS04610 (WP_012244500.1, 470 aa), RSAL33209_RS09950 (WP_012245645.1, 516 aa)
  D-glucose 6-phosphate + NADP(+) = 6-phospho-D-glucono-1,5-lactone + NADPH + H(+)
- Pgl, 6-phosphogluconolactonase (COG0363; EC 3.1.1.31): RSAL33209_RS06350 (WP_041684548.1, 260 aa), RSAL33209_RS09960 (WP_012245647.1, 271 aa)
  6-phospho-D-glucono-1,5-lactone + H2O = 6-phospho-D-gluconate + H(+)
- Gnd, 6-phosphogluconate dehydrogenase (COG0362; EC 1.1.1.44): RSAL33209_RS14640 (WP_012246678.1, 478 aa)
  6-phospho-D-gluconate + NADP(+) = D-ribulose 5-phosphate + CO2 + NADPH
- Rpe, Ribulose-5-phosphate 3-epimerase (COG0036; EC 5.1.3.1): RSAL33209_RS10395 (WP_012245744.1, 224 aa)
  D-ribulose 5-phosphate = D-xylulose 5-phosphate
- RpiB, Ribose 5-phosphate isomerase B (COG0698; EC 5.3.1.6): RSAL33209_RS14410 (WP_041684853.1, 160 aa)
  aldehydo-D-ribose 5-phosphate = D-ribulose 5-phosphate
- TktA, Transketolase (COG0021; EC 2.2.1.1): RSAL33209_RS09935 (WP_012245642.1, 717 aa)
  D-sedoheptulose 7-phosphate + D-glyceraldehyde 3-phosphate = aldehydo-D-ribose 5-phosphate + D-xylulose 5-phosphate
- TalB, Transaldolase (COG0176; EC 2.2.1.2): RSAL33209_RS09940 (WP_012245643.1, 374 aa)
  D-sedoheptulose 7-phosphate + D-glyceraldehyde 3-phosphate = D-erythrose 4-phosphate + beta-D-fructose 6-phosphate
Not found in this genome: RpiA (COG0120)

Pathway or system: Pentose phosphate pathway.
